Pathway: Tryptophan metabolism - Bombus terrestris (buff-tailed bumblebee)
KEGG pathway bter00380
Organism: Bombus terrestris (buff-tailed bumblebee) (Eukaryotes > Animals > Insects > Hymenoptera)
The steps and any description are KEGG's general ones. This genome's genes are matched to them by orthology.
Class: Metabolism > Amino acid metabolism

## Melatonin biosynthesis, animals, tryptophan => serotonin => melatonin (module M00037, partly present)
Step 1: L-Tryptophan => 5-Hydroxy-L-tryptophan. Tetrahydrobiopterin + L-Tryptophan + Oxygen <=> 5-Hydroxy-L-tryptophan + Dihydrobiopterin + H2O (R01814, EC 1.14.16.4). Catalysed by tryptophan 5-monooxygenase: Trhn (100647460).
Step 2: 5-Hydroxy-L-tryptophan => Serotonin. 5-Hydroxy-L-tryptophan <=> Serotonin + CO2 (R02701, EC 4.1.1.28). Catalysed by aromatic-L-amino-acid/L-tryptophan decarboxylase: Ddc (100648688), 100648451.
Step 3: Serotonin => N-Acetylserotonin. Reaction R02911. No gene is listed for this step.
Step 4: N-Acetylserotonin => Melatonin. Reaction R03130. No gene is listed for this step.

## Further reactions
  L-Tryptophan => L-Formylkynurenine. L-Tryptophan + Oxygen <=> L-Formylkynurenine (R00678, EC 1.13.11.11). Catalysed by tryptophan 2,3-dioxygenase: vermilion (100650592).
  L-Formylkynurenine => L-Kynurenine. L-Formylkynurenine + H2O <=> Formate + L-Kynurenine (R01959, EC 3.5.1.9). Catalysed by arylformamidase: KFase (100652125).
  L-Kynurenine => 3-Hydroxy-L-kynurenine. L-Kynurenine + Oxygen + NADPH + H+ <=> 3-Hydroxy-L-kynurenine + NADP+ + H2O (R01960, EC 1.14.13.9). Catalysed by kynurenine 3-monooxygenase: cn (100648242).
  L-Tryptophan => Tryptamine. L-Tryptophan <=> Tryptamine + CO2 (R00685, EC 4.1.1.105, 4.1.1.28). Catalysed by aromatic-L-amino-acid/L-tryptophan decarboxylase: Ddc, 100648451.
  3-Hydroxyanthranilate => Cinnavalininate. 2 3-Hydroxyanthranilate + 4 Oxygen <=> Cinnavalininate + 2 Superoxide + 2 Hydrogen peroxide + 2 H+ (R02670, EC 1.11.1.6). Catalysed by catalase: Cat (100651198).
  Indole-3-acetaldehyde => Indole-3-acetate. Indole-3-acetaldehyde + NAD+ + H2O <=> Indole-3-acetate + NADH + H+ (R02678, EC 1.2.1.3). Catalysed by aldehyde dehydrogenase (NAD+): Aldh-III (100646182), 100648346, Aldh (100646181); aldehyde dehydrogenase family 7 member A1: Aldh7A1 (100648169).
  Formylanthranilate => Anthranilate. Formylanthranilate + H2O <=> Formate + Anthranilate (R00988, EC 3.5.1.9). Catalysed by arylformamidase: KFase.
  L-Kynurenine => 4-(2-Aminophenyl)-2,4-dioxobutanoate. L-Kynurenine + 2-Oxoglutarate <=> 4-(2-Aminophenyl)-2,4-dioxobutanoate + L-Glutamate (R01956, EC 2.6.1.7). Catalysed by kynurenine---oxoglutarate transaminase / cysteine-S-conjugate beta-lyase / glutamine---phenylpyruvate transaminase: Kyat (100644987); kynurenine/2-aminoadipate aminotransferase: 100645702, 100649409.
  3-Hydroxy-L-kynurenine => 4-(2-Amino-3-hydroxyphenyl)-2,4-dioxobutanoate. 3-Hydroxy-L-kynurenine + 2-Oxoglutarate <=> 4-(2-Amino-3-hydroxyphenyl)-2,4-dioxobutanoate + L-Glutamate (R04171, EC 2.6.1.7). Catalysed by kynurenine---oxoglutarate transaminase / cysteine-S-conjugate beta-lyase / glutamine---phenylpyruvate transaminase: Kyat; kynurenine/2-aminoadipate aminotransferase: 100645702, 100649409.
  3-Hydroxykynurenamine => 4,8-Dihydroxyquinoline. 3-Hydroxykynurenamine + Oxygen <=> 4,8-Dihydroxyquinoline + Ammonia + Hydrogen peroxide (R04907, EC 1.4.3.4). Catalysed by monoamine oxidase: 105666363.
  2-Oxoadipate => Glutaryl-CoA. 2-Oxoadipate + CoA + NAD+ <=> Glutaryl-CoA + CO2 + NADH + H+ (R01933, EC 1.2.1.-). Catalysed by dihydrolipoyl dehydrogenase: 100650740; 2-oxoglutarate dehydrogenase E2 component (dihydrolipoamide succinyltransferase): 100651798; 2-oxoadipate dehydrogenase E1 component: 100651648.
  Glutaryl-CoA => Crotonoyl-CoA. Glutaryl-CoA + Electron-transferring flavoprotein <=> Crotonoyl-CoA + Reduced electron-transferring flavoprotein + CO2 (R02488, EC 1.3.8.6). Catalysed by glutaryl-CoA dehydrogenase: 100651459.
  Crotonoyl-CoA => (S)-3-Hydroxybutanoyl-CoA. (S)-3-Hydroxybutanoyl-CoA <=> Crotonoyl-CoA + H2O (R03026, EC 4.2.1.17). Catalysed by enoyl-CoA hydratase: Echs1 (100643996); enoyl-CoA hydratase / long-chain 3-hydroxyacyl-CoA dehydrogenase: Mtpalpha (100642892).
  Acetoacetyl-CoA => Acetyl-CoA. 2 Acetyl-CoA <=> CoA + Acetoacetyl-CoA (R00238, EC 2.3.1.9). Catalysed by acetyl-CoA C-acetyltransferase: Acat2 (100648426), Acat1 (100647249).
  5-Hydroxy-N-formylkynurenine => 5-Hydroxykynurenine. 5-Hydroxy-N-formylkynurenine + H2O <=> 5-Hydroxykynurenine + Formate (R04911, EC 3.5.1.9). Catalysed by arylformamidase: KFase.
  5-Hydroxykynurenine => 5-Hydroxykynurenamine. 5-Hydroxykynurenamine + CO2 <=> 5-Hydroxykynurenine (R04909, EC 4.1.1.28). Catalysed by aromatic-L-amino-acid/L-tryptophan decarboxylase: Ddc, 100648451.
  5-Hydroxykynurenamine => 4,6-Dihydroxyquinoline. 5-Hydroxykynurenamine + H2O + Oxygen <=> 4,6-Dihydroxyquinoline + Ammonia + Hydrogen peroxide + H2O (R04908, EC 1.4.3.4). Catalysed by monoamine oxidase: 105666363.
  Serotonin => 5-Hydroxyindoleacetaldehyde. Serotonin + H2O + Oxygen <=> 5-Hydroxyindoleacetaldehyde + Ammonia + Hydrogen peroxide (R02908, EC 1.4.3.4). Catalysed by monoamine oxidase: 105666363.
  5-Hydroxyindoleacetaldehyde => 5-Hydroxyindoleacetate. 5-Hydroxyindoleacetaldehyde + NAD+ + H2O <=> 5-Hydroxyindoleacetate + H+ + NADH (R04903, EC 1.2.1.3). Catalysed by aldehyde dehydrogenase (NAD+): Aldh-III, 100648346, Aldh; aldehyde dehydrogenase family 7 member A1: Aldh7A1.
  Tryptamine => Indole-3-acetaldehyde. Tryptamine + H2O + Oxygen <=> Indole-3-acetaldehyde + Ammonia + Hydrogen peroxide (R02173, EC 1.4.3.4). Catalysed by monoamine oxidase: 105666363.
